EMBL GEMs Desulfocarbo indianensis SCBM: Glycerophospholipid metabolism
Organism: Desulfocarbo indianensis SCBM
130 reactions and 18 genes.
The model file names no subsystems; reactions are grouped by the subsystem or pathway that their identifiers have in BiGG, VMH, KEGG or MetaCyc, so a group may be only a fragment of its pathway.

1. Acyl-(acyl carrier protein):phosphate acyltransferase (C12:0)
   Dodecanoyl-ACP (n-C12:0ACP) + H+ + Phosphate => Acyl carrier protein + Dodecanoly-phosphate (n-C12:0)  (cytosol)
   Genes: WP_049675769.1

2. Acyl-phosphate:glycerol-3-phosphate acyltransferase (C12:0)
   Dodecanoly-phosphate (n-C12:0) + Glycerol 3-phosphate => 1-dodecanoyl-sn-glycerol 3-phosphate + H+ + Phosphate  (cytosol)
   Genes: WP_049675606.1

3. 1-tetradecanoyl-sn-glycerol 3-phosphate O-acyltransferase (n-C12:0), EC 2.3.1.51
   1-dodecanoyl-sn-glycerol 3-phosphate + Dodecanoyl-ACP (n-C12:0ACP) => Acyl carrier protein + 1,2-didodecanoyl-sn-glycerol 3-phosphate  (cytosol)
   Genes: WP_082205663.1

4. CDP-diacylglycerol synthetase (n-C12:0), EC 2.7.7.41
   CTP + H+ + 1,2-didodecanoyl-sn-glycerol 3-phosphate => CDP-1,2-didodecanoylglycerol + Diphosphate  (cytosol)
   Genes: WP_049674601.1 or WP_082205659.1

5. Phosphatidylglycerol synthase (n-C12:0), EC 2.7.8.5
   CDP-1,2-didodecanoylglycerol + Glycerol 3-phosphate => CMP + H+ + Phosphatidylglycerophosphate (didodecanoyl, n-C12:0)  (cytosol)
   Genes: WP_049675107.1 or WP_082205035.1 or WP_082205332.1

6. Phosphatidylserine syntase (n-C12:0), EC 2.7.8.8
   CDP-1,2-didodecanoylglycerol + L-Serine => CMP + H+ + Phosphatidylserine (didodecanoyl, n-C12:0)  (cytosol)
   Genes: WP_049677046.1

7. Phosphatidylserine decarboxylase (n-C12:0), EC 4.1.1.65
   H+ + Phosphatidylserine (didodecanoyl, n-C12:0) => CO2 + Phosphatidylethanolamine (didodecanoyl, n-C12:0)  (cytosol)
   Genes: WP_049673704.1 or WP_049677047.1 or WP_082205320.1

8. Acylphosphatase (C12:0)
   Dodecanoly-phosphate (n-C12:0) + H2O => Dodecanoate (n-C12:0) + 2 H+ + Phosphate  (cytosol)
   Genes: WP_049675534.1

9. 2-acyl-glycerophospho-glycerol acyltransferase (n-C12:0)
   2-Acyl-sn-glycero-3-phosphoglycerol (n-C12:0) + ATP + Dodecanoate (n-C12:0) => AMP + Phosphatidylglycerol (didodecanoyl, n-C12:0) + Diphosphate  (cytosol)

10. Acyl-(acyl carrier protein):phosphate acyltransferase (C14:0)
   H+ + Myristoyl-ACP (n-C14:0ACP) + Phosphate => Acyl carrier protein + Tetradecanoyl-phosphate (n-C14:0)  (cytosol)
   Genes: WP_049675769.1

11. Acyl-phosphate:glycerol-3-phosphate acyltransferase (C14:0)
   Glycerol 3-phosphate + Tetradecanoyl-phosphate (n-C14:0) => 1-tetradecanoyl-sn-glycerol 3-phosphate + H+ + Phosphate  (cytosol)
   Genes: WP_049675606.1

12. 1-tetradecanoyl-sn-glycerol 3-phosphate O-acyltransferase (n-C14:0), EC 2.3.1.51
   1-tetradecanoyl-sn-glycerol 3-phosphate + Myristoyl-ACP (n-C14:0ACP) => Acyl carrier protein + 1,2-ditetradecanoyl-sn-glycerol 3-phosphate  (cytosol)
   Genes: WP_082205663.1

13. CDP-diacylglycerol synthetase (n-C14:0), EC 2.7.7.41
   CTP + H+ + 1,2-ditetradecanoyl-sn-glycerol 3-phosphate => CDP-1,2-ditetradecanoylglycerol + Diphosphate  (cytosol)
   Genes: WP_049674601.1 or WP_082205659.1

14. Phosphatidylglycerol synthase (n-C14:0)
   CDP-1,2-ditetradecanoylglycerol + Glycerol 3-phosphate => CMP + H+ + Phosphatidylglycerophosphate (ditetradecanoyl, n-C14:0)  (cytosol)
   Genes: WP_049675107.1 or WP_082205035.1 or WP_082205332.1

15. Phosphatidylserine syntase (n-C14:0)
   CDP-1,2-ditetradecanoylglycerol + L-Serine => CMP + H+ + Phosphatidylserine (ditetradecanoyl, n-C14:0)  (cytosol)
   Genes: WP_049677046.1

16. Phosphatidylserine decarboxylase (n-C14:0)
   H+ + Phosphatidylserine (ditetradecanoyl, n-C14:0) => CO2 + Phosphatidylethanolamine (ditetradecanoyl, n-C14:0)  (cytosol)
   Genes: WP_049673704.1 or WP_049677047.1 or WP_082205320.1

17. Acylphosphatase (C14:0)
   H2O + Tetradecanoyl-phosphate (n-C14:0) => 2 H+ + Phosphate + Tetradecanoate (n-C14:0)  (cytosol)
   Genes: WP_049675534.1

18. 2-acyl-glycerophospho-glycerol acyltransferase (n-C14:0)
   2-Acyl-sn-glycero-3-phosphoglycerol (n-C14:0) + ATP + Tetradecanoate (n-C14:0) => AMP + Phosphatidylglycerol (ditetradecanoyl, n-C14:0) + Diphosphate  (cytosol)

19. Acyl-(acyl carrier protein):phosphate acyltransferase (C14:1)
   H+ + Phosphate + Cis-tetradec-7-enoyl-[acyl-carrier protein] (n-C14:1) => Acyl carrier protein + Tetradecanoyl-phosphate (n-C14:1)  (cytosol)
   Genes: WP_049675769.1

20. Acyl-phosphate:glycerol-3-phosphate acyltransferase (C14:1)
   Glycerol 3-phosphate + Tetradecanoyl-phosphate (n-C14:1) => 1-tetradec-7-enoyl-sn-glycerol 3-phosphate + H+ + Phosphate  (cytosol)
   Genes: WP_049675606.1

21. 1-tetradec-7-enoyl-sn-glycerol 3-phosphate O-acyltransferase (n-C14:1), EC 2.3.1.51
   1-tetradec-7-enoyl-sn-glycerol 3-phosphate + Cis-tetradec-7-enoyl-[acyl-carrier protein] (n-C14:1) => Acyl carrier protein + 1,2-ditetradec-7-enoyl-sn-glycerol 3-phosphate  (cytosol)
   Genes: WP_082205663.1

22. CDP-diacylglycerol synthetase (n-C14:1), EC 2.7.7.41
   CTP + H+ + 1,2-ditetradec-7-enoyl-sn-glycerol 3-phosphate => CDP-1,2-ditetradec-7-enoylglycerol + Diphosphate  (cytosol)
   Genes: WP_082205659.1

23. Phosphatidylglycerol synthase (n-C14:1)
   CDP-1,2-ditetradec-7-enoylglycerol + Glycerol 3-phosphate => CMP + H+ + Phosphatidylglycerophosphate (ditetradec-7-enoyl, n-C14:1)  (cytosol)
   Genes: WP_049675107.1 or WP_082205035.1 or WP_082205332.1

24. Phosphatidylserine syntase (n-C14:1)
   CDP-1,2-ditetradec-7-enoylglycerol + L-Serine => CMP + H+ + Phosphatidylserine (ditetradec-7-enoyl, n-C14:1)  (cytosol)
   Genes: WP_049677046.1

25. Phosphatidylserine decarboxylase (n-C14:1)
   H+ + Phosphatidylserine (ditetradec-7-enoyl, n-C14:1) => CO2 + Phosphatidylethanolamine (ditetradec-7-enoyl, n-C14:1)  (cytosol)
   Genes: WP_049673704.1 or WP_049677047.1

26. Acylphosphatase (C14:1)
   H2O + Tetradecanoyl-phosphate (n-C14:1) => 2 H+ + Phosphate + Tetradecenoate (n-C14:1)  (cytosol)
   Genes: WP_049675534.1

27. 2-acyl-glycerophospho-glycerol acyltransferase (n-C14:1)
   2-Acyl-sn-glycero-3-phosphoglycerol (n-C14:1) + ATP + Tetradecenoate (n-C14:1) => AMP + Phosphatidylglycerol (ditetradec-7-enoyl, n-C14:1) + Diphosphate  (cytosol)

28. Acyl-(acyl carrier protein):phosphate acyltransferase (C16:0)
   H+ + Palmitoyl-ACP (n-C16:0ACP) + Phosphate => Acyl carrier protein + Hexadecanoyl-phosphate (n-C16:0)  (cytosol)
   Genes: WP_049675769.1

29. Acyl-phosphate:glycerol-3-phosphate acyltransferase (C16:0)
   Glycerol 3-phosphate + Hexadecanoyl-phosphate (n-C16:0) => 1-hexadecanoyl-sn-glycerol 3-phosphate + H+ + Phosphate  (cytosol)
   Genes: WP_049675606.1

30. 1-hexadecanoyl-sn-glycerol 3-phosphate O-acyltransferase (n-C16:0), EC 2.3.1.51
   1-hexadecanoyl-sn-glycerol 3-phosphate + Palmitoyl-ACP (n-C16:0ACP) => Acyl carrier protein + 1,2-dihexadecanoyl-sn-glycerol 3-phosphate  (cytosol)
   Genes: WP_049674150.1 or WP_082205663.1

31. CDP-diacylglycerol synthetase (n-C16:0), EC 2.7.7.41
   CTP + H+ + 1,2-dihexadecanoyl-sn-glycerol 3-phosphate => CDP-1,2-dihexadecanoylglycerol + Diphosphate  (cytosol)
   Genes: WP_049674601.1 or WP_082205659.1

32. Phosphatidylglycerol synthase (n-C16:0), EC 2.7.8.5
   CDP-1,2-dihexadecanoylglycerol + Glycerol 3-phosphate => CMP + H+ + Phosphatidylglycerophosphate (dihexadecanoyl, n-C16:0)  (cytosol)
   Genes: WP_049675107.1 or WP_082205035.1 or WP_082205332.1

33. Phosphatidylserine syntase (n-C16:0), EC 2.7.8.8
   CDP-1,2-dihexadecanoylglycerol + L-Serine => CMP + H+ + Phosphatidylserine (dihexadecanoyl, n-C16:0)  (cytosol)
   Genes: WP_049677046.1

34. Phosphatidylserine decarboxylase (n-C16:0), EC 4.1.1.65
   H+ + Phosphatidylserine (dihexadecanoyl, n-C16:0) => CO2 + Phosphatidylethanolamine (dihexadecanoyl, n-C16:0)  (cytosol)
   Genes: WP_049673704.1 or WP_049677047.1 or WP_082205320.1

35. Acylphosphatase (C16:0)
   H2O + Hexadecanoyl-phosphate (n-C16:0) => 2 H+ + Hexadecanoate (n-C16:0) + Phosphate  (cytosol)
   Genes: WP_049675534.1

36. 2-acyl-glycerophospho-glycerol acyltransferase (n-C16:0)
   2-Acyl-sn-glycero-3-phosphoglycerol (n-C16:0) + ATP + Hexadecanoate (n-C16:0) => AMP + Phosphatidylglycerol (dihexadecanoyl, n-C16:0) + Diphosphate  (cytosol)

37. Acyl-(acyl carrier protein):phosphate acyltransferase (C16:1)
   H+ + Cis-hexadec-9-enoyl-[acyl-carrier protein] (n-C16:1) + Phosphate => Acyl carrier protein + Hexadecanoyl-phosphate (n-C16:1)  (cytosol)
   Genes: WP_049675769.1

38. Acyl-phosphate:glycerol-3-phosphate acyltransferase (C16:1)
   Glycerol 3-phosphate + Hexadecanoyl-phosphate (n-C16:1) => 1-hexadec-9-enoyl-sn-glycerol 3-phosphate + H+ + Phosphate  (cytosol)
   Genes: WP_049675606.1

39. 1-hexadec-7-enoyl-sn-glycerol 3-phosphate O-acyltransferase (n-C16:1), EC 2.3.1.51
   1-hexadec-9-enoyl-sn-glycerol 3-phosphate + Cis-hexadec-9-enoyl-[acyl-carrier protein] (n-C16:1) => Acyl carrier protein + 1,2-dihexadec-9-enoyl-sn-glycerol 3-phosphate  (cytosol)
   Genes: WP_082205663.1

40. CDP-diacylglycerol synthetase (n-C16:1), EC 2.7.7.41
   CTP + H+ + 1,2-dihexadec-9-enoyl-sn-glycerol 3-phosphate => CDP-1,2-dihexadec-9-enoylglycerol + Diphosphate  (cytosol)
   Genes: WP_049674601.1 or WP_082205659.1

41. Phosphatidylglycerol synthase (n-C16:1), EC 2.7.8.5
   CDP-1,2-dihexadec-9-enoylglycerol + Glycerol 3-phosphate => CMP + H+ + Phosphatidylglycerophosphate (dihexadec-9-enoyl, n-C16:1)  (cytosol)
   Genes: WP_049675107.1 or WP_082205035.1 or WP_082205332.1

42. Phosphatidylserine syntase (n-C16:1), EC 2.7.8.8
   CDP-1,2-dihexadec-9-enoylglycerol + L-Serine => CMP + H+ + Phosphatidylserine (dihexadec-9-enoyl, n-C16:1)  (cytosol)
   Genes: WP_049677046.1

43. Phosphatidylserine decarboxylase (n-C16:1), EC 4.1.1.65
   H+ + Phosphatidylserine (dihexadec-9-enoyl, n-C16:1) => CO2 + Phosphatidylethanolamine (dihexadec-9enoyl, n-C16:1)  (cytosol)
   Genes: WP_049673704.1 or WP_049677047.1 or WP_082205320.1

44. Acylphosphatase (C16:1)
   H2O + Hexadecanoyl-phosphate (n-C16:1) => 2 H+ + Hexadecenoate (n-C16:1) + Phosphate  (cytosol)
   Genes: WP_049675534.1

45. 2-acyl-glycerophospho-glycerol acyltransferase (n-C16:1)
   2-Acyl-sn-glycero-3-phosphoglycerol (n-C16:1) + ATP + Hexadecenoate (n-C16:1) => AMP + Phosphatidylglycerol (dihexadec-9-enoyl, n-C16:1) + Diphosphate  (cytosol)

46. Acyl-(acyl carrier protein):phosphate acyltransferase (C18:0)
   H+ + Octadecanoyl-ACP (n-C18:0ACP) + Phosphate => Acyl carrier protein + Octadecanoyl-phosphate (n-C18:0)  (cytosol)
   Genes: WP_049675769.1

47. Acyl-phosphate:glycerol-3-phosphate acyltransferase (C18:0)
   Glycerol 3-phosphate + Octadecanoyl-phosphate (n-C18:0) => 1-octadecanoyl-sn-glycerol 3-phosphate + H+ + Phosphate  (cytosol)
   Genes: WP_049675606.1

48. 1-octadecanoyl-sn-glycerol 3-phosphate O-acyltransferase (n-C18:0), EC 2.3.1.51
   1-octadecanoyl-sn-glycerol 3-phosphate + Octadecanoyl-ACP (n-C18:0ACP) => Acyl carrier protein + 1,2-dioctadecanoyl-sn-glycerol 3-phosphate  (cytosol)
   Genes: WP_082205663.1

49. CDP-diacylglycerol synthetase (n-C18:0), EC 2.7.7.41
   CTP + H+ + 1,2-dioctadecanoyl-sn-glycerol 3-phosphate => CDP-1,2-dioctadecanoylglycerol + Diphosphate  (cytosol)
   Genes: WP_049674601.1 or WP_082205659.1

50. Phosphatidylglycerol synthase (n-C18:0), EC 2.7.8.5
   CDP-1,2-dioctadecanoylglycerol + Glycerol 3-phosphate => CMP + H+ + Phosphatidylglycerophosphate (dioctadecanoyl, n-C18:0)  (cytosol)
   Genes: WP_049675107.1 or WP_082205035.1 or WP_082205332.1

51. Phosphatidylserine syntase (n-C18:0), EC 2.7.8.8
   CDP-1,2-dioctadecanoylglycerol + L-Serine => CMP + H+ + Phosphatidylserine (dioctadecanoyl, n-C18:0)  (cytosol)
   Genes: WP_049677046.1

52. Phosphatidylserine decarboxylase (n-C18:0), EC 4.1.1.65
   H+ + Phosphatidylserine (dioctadecanoyl, n-C18:0) => CO2 + Phosphatidylethanolamine (dioctadecanoyl, n-C18:0)  (cytosol)
   Genes: WP_049673704.1 or WP_049677047.1 or WP_082205320.1

53. Acylphosphatase (C18:0)
   H2O + Octadecanoyl-phosphate (n-C18:0) => 2 H+ + Octadecanoate (n-C18:0) + Phosphate  (cytosol)
   Genes: WP_049675534.1

54. 2-acyl-glycerophospho-glycerol acyltransferase (n-C18:0)
   2-Acyl-sn-glycero-3-phosphoglycerol (n-C18:0) + ATP + Octadecanoate (n-C18:0) => AMP + Phosphatidylglycerol (dioctadecanoyl, n-C18:0) + Diphosphate  (cytosol)

55. Acyl-(acyl carrier protein):phosphate acyltransferase (C18:1)
   H+ + Cis-octadec-11-enoyl-[acyl-carrier protein] (n-C18:1) + Phosphate => Acyl carrier protein + Octadecanoyl-phosphate (n-C18:1)  (cytosol)
   Genes: WP_049675769.1

56. Acyl-phosphate:glycerol-3-phosphate acyltransferase (C18:1)
   Glycerol 3-phosphate + Octadecanoyl-phosphate (n-C18:1) => 1-octadec-11-enoyl-sn-glycerol 3-phosphate + H+ + Phosphate  (cytosol)
   Genes: WP_049675606.1

57. 1-octadec-7-enoyl-sn-glycerol 3-phosphate O-acyltransferase (n-C18:1), EC 2.3.1.51
   1-octadec-11-enoyl-sn-glycerol 3-phosphate + Cis-octadec-11-enoyl-[acyl-carrier protein] (n-C18:1) => Acyl carrier protein + 1,2-dioctadec-11-enoyl-sn-glycerol 3-phosphate  (cytosol)
   Genes: WP_082205663.1

58. CDP-diacylglycerol synthetase (n-C18:1), EC 2.7.7.41
   CTP + H+ + 1,2-dioctadec-11-enoyl-sn-glycerol 3-phosphate => CDP-1,2-dioctadec-11-enoylglycerol + Diphosphate  (cytosol)
   Genes: WP_049674601.1 or WP_082205659.1

59. Phosphatidylglycerol synthase (n-C18:1), EC 2.7.8.5
   CDP-1,2-dioctadec-11-enoylglycerol + Glycerol 3-phosphate => CMP + H+ + Phosphatidylglycerophosphate (dioctadec-11-enoyl, n-C18:1)  (cytosol)
   Genes: WP_049675107.1 or WP_082205035.1 or WP_082205332.1

60. Phosphatidylserine syntase (n-C18:1), EC 2.7.8.8
   CDP-1,2-dioctadec-11-enoylglycerol + L-Serine => CMP + H+ + Phosphatidylserine (dioctadec-11-enoyl, n-C18:1)  (cytosol)
   Genes: WP_049677046.1

61. Phosphatidylserine decarboxylase (n-C18:1), EC 4.1.1.65
   H+ + Phosphatidylserine (dioctadec-11-enoyl, n-C18:1) => CO2 + Phosphatidylethanolamine (dioctadec-11-enoyl, n-C18:1)  (cytosol)
   Genes: WP_049673704.1 or WP_049677047.1 or WP_082205320.1

62. Acylphosphatase (C18:1)
   H2O + Octadecanoyl-phosphate (n-C18:1) => 2 H+ + Octadecenoate (n-C18:1) + Phosphate  (cytosol)
   Genes: WP_049675534.1

63. 2-acyl-glycerophospho-glycerol acyltransferase (n-C18:1)
   2-Acyl-sn-glycero-3-phosphoglycerol (n-C18:1) + ATP + Octadecenoate (n-C18:1) => AMP + Phosphatidylglycerol (dioctadec-11-enoyl, n-C18:1) + Diphosphate  (cytosol)

64. Aldose reductase (acetol)
   Acetol + H+ + NADH => (R)-Propane-1,2-diol + NAD+  (cytosol)

65. Glycerol-3-phosphate acyltransferase (C12:0), EC 2.3.1.15
   Dodecanoyl-ACP (n-C12:0ACP) + Glycerol 3-phosphate => 1-dodecanoyl-sn-glycerol 3-phosphate + Acyl carrier protein  (cytosol)
   Genes: WP_049674728.1

66. Glycerol-3-phosphate acyltransferase (C14:0), EC 2.3.1.15
   Glycerol 3-phosphate + Myristoyl-ACP (n-C14:0ACP) => 1-tetradecanoyl-sn-glycerol 3-phosphate + Acyl carrier protein  (cytosol)
   Genes: WP_049674728.1

67. Glycerol-3-phosphate acyltransferase (C14:1), EC 2.3.1.15
   Glycerol 3-phosphate + Cis-tetradec-7-enoyl-[acyl-carrier protein] (n-C14:1) => 1-tetradec-7-enoyl-sn-glycerol 3-phosphate + Acyl carrier protein  (cytosol)
   Genes: WP_049674728.1

68. Glycerol-3-phosphate acyltransferase (C16:0), EC 2.3.1.15
   Glycerol 3-phosphate + Palmitoyl-ACP (n-C16:0ACP) => 1-hexadecanoyl-sn-glycerol 3-phosphate + Acyl carrier protein  (cytosol)
   Genes: WP_049674728.1

69. Glycerol-3-phosphate acyltransferase (C16:1), EC 2.3.1.15
   Glycerol 3-phosphate + Cis-hexadec-9-enoyl-[acyl-carrier protein] (n-C16:1) => 1-hexadec-9-enoyl-sn-glycerol 3-phosphate + Acyl carrier protein  (cytosol)
   Genes: WP_049674728.1

70. Glycerol-3-phosphate acyltransferase (C18:0), EC 2.3.1.15
   Glycerol 3-phosphate + Octadecanoyl-ACP (n-C18:0ACP) => 1-octadecanoyl-sn-glycerol 3-phosphate + Acyl carrier protein  (cytosol)
   Genes: WP_049674728.1

71. Glycerol-3-phosphate acyltransferase (C18:1), EC 2.3.1.15
   Glycerol 3-phosphate + Cis-octadec-11-enoyl-[acyl-carrier protein] (n-C18:1) => 1-octadec-11-enoyl-sn-glycerol 3-phosphate + Acyl carrier protein  (cytosol)
   Genes: WP_049674728.1

72. Glycerol-3-phosphate dehydrogenase (NAD), EC 1.1.1.94
   Glycerol 3-phosphate + NAD+ <=> Dihydroxyacetone phosphate + H+ + NADH  (cytosol)
   Genes: WP_049673655.1 or WP_049674059.1 or WP_082205672.1

73. Glycerol 3 phosphate dehydrogenase  menaquinone 7
   Glycerol 3-phosphate + Menaquinone 7 => Dihydroxyacetone phosphate + Menaquinol 7  (cytosol)
   Genes: WP_082205672.1

74. Phosphatidylglycerol phosphate phosphatase (periplasm, n-C14:0), EC 3.1.3.27
   H2O + Phosphatidylglycerophosphate (didodecanoyl, n-C12:0) => Phosphatidylglycerol (didodecanoyl, n-C12:0) + Phosphate  (periplasm)

75. Phospholipase A1 (phosphatidylglycerol, n-C12:0) (periplasm)
   H2O + Phosphatidylglycerol (didodecanoyl, n-C12:0) => 2-Acyl-sn-glycero-3-phosphoglycerol (n-C12:0) + Dodecanoate (n-C12:0) + H+  (periplasm)

76. Phospholipase A2 (phosphatidylglycerol, n-C12:0) (periplasm)
   H2O + Phosphatidylglycerol (didodecanoyl, n-C12:0) => 1-Acyl-sn-glycero-3-phosphoglycerol (n-C12:0) + Dodecanoate (n-C12:0) + H+  (periplasm)

77. Lysophospholipase L1 (2-acylglycerophosphoglycerol, n-C12:0) (periplasm)
   1-Acyl-sn-glycero-3-phosphoglycerol (n-C12:0) + H2O => Dodecanoate (n-C12:0) + Glycerophosphoglycerol + H+  (periplasm)

78. Phosphatidylglycerol phosphate phosphatase (periplasm, n-C14:0)
   H2O + Phosphatidylglycerophosphate (ditetradecanoyl, n-C14:0) => Phosphatidylglycerol (ditetradecanoyl, n-C14:0) + Phosphate  (periplasm)

79. Phospholipase A1 (phosphatidylglycerol, n-C14:0) (periplasm)
   H2O + Phosphatidylglycerol (ditetradecanoyl, n-C14:0) => 2-Acyl-sn-glycero-3-phosphoglycerol (n-C14:0) + H+ + Tetradecanoate (n-C14:0)  (periplasm)

80. Phospholipase A2 (phosphatidylglycerol, n-C14:0) (periplasm)
   H2O + Phosphatidylglycerol (ditetradecanoyl, n-C14:0) => 1-Acyl-sn-glycero-3-phosphoglycerol (n-C14:0) + H+ + Tetradecanoate (n-C14:0)  (periplasm)

81. Lysophospholipase L1 (2-acylglycerophosphoglycerol, n-C14:0) (periplasm)
   1-Acyl-sn-glycero-3-phosphoglycerol (n-C14:0) + H2O => Glycerophosphoglycerol + H+ + Tetradecanoate (n-C14:0)  (periplasm)

82. Phosphatidylglycerol phosphate phosphatase (periplasm, n-C14:1)
   H2O + Phosphatidylglycerophosphate (ditetradec-7-enoyl, n-C14:1) => Phosphatidylglycerol (ditetradec-7-enoyl, n-C14:1) + Phosphate  (periplasm)

83. Cardiolipin synthase (periplasmic, n-C14:1)
   2 Phosphatidylglycerol (ditetradec-7-enoyl, n-C14:1) <=> Cardiolipin (tetratetradec-7-enoyl, n-C14:1) + Glycerol  (periplasm)

84. Cardiolipin hydrolase (periplasm, n-C14:1)
   Cardiolipin (tetratetradec-7-enoyl, n-C14:1) + H2O => H+ + 1,2-ditetradec-7-enoyl-sn-glycerol 3-phosphate + Phosphatidylglycerol (ditetradec-7-enoyl, n-C14:1)  (periplasm)

85. Phospholipase A2 (phosphatidate, n-C14:1) (periplasm), EC 3.1.1.4
   H2O + 1,2-ditetradec-7-enoyl-sn-glycerol 3-phosphate => 1-tetradec-7-enoyl-sn-glycerol 3-phosphate + H+ + Tetradecenoate (n-C14:1)  (periplasm)

86. Lysophospholipase L1 (2-acylglycerophosphotidate, n-C14:1) (periplasm), EC 3.1.1.5
   1-tetradec-7-enoyl-sn-glycerol 3-phosphate + H2O => Glycerol 3-phosphate + H+ + Tetradecenoate (n-C14:1)  (periplasm)

87. Phospholipase A1 (phosphatidylglycerol, n-C14:1) (periplasm)
   H2O + Phosphatidylglycerol (ditetradec-7-enoyl, n-C14:1) => 2-Acyl-sn-glycero-3-phosphoglycerol (n-C14:1) + H+ + Tetradecenoate (n-C14:1)  (periplasm)

88. Cardiolipin synthase (periplasmic, n-C16:1)
   2 Phosphatidylglycerol (dihexadec-9-enoyl, n-C16:1) <=> Cardiolipin (tetrahexadec-9-enoyl, n-C16:1) + Glycerol  (periplasm)

89. Cardiolipin hydrolase (periplasm, n-C16:1)
   Cardiolipin (tetrahexadec-9-enoyl, n-C16:1) + H2O => H+ + 1,2-dihexadec-9-enoyl-sn-glycerol 3-phosphate + Phosphatidylglycerol (dihexadec-9-enoyl, n-C16:1)  (periplasm)

90. Phospholipase A2 (phosphatidate, n-C16:1) (periplasm)
   H2O + 1,2-dihexadec-9-enoyl-sn-glycerol 3-phosphate => 1-hexadec-9-enoyl-sn-glycerol 3-phosphate + H+ + Hexadecenoate (n-C16:1)  (periplasm)

91. Lysophospholipase L1 (2-acylglycerophosphotidate, n-C16:1) (periplasm)
   1-hexadec-9-enoyl-sn-glycerol 3-phosphate + H2O => Glycerol 3-phosphate + H+ + Hexadecenoate (n-C16:1)  (periplasm)

92. Phospholipase A1 (phosphatidylglycerol, n-C16:1) (periplasm)
   H2O + Phosphatidylglycerol (dihexadec-9-enoyl, n-C16:1) => 2-Acyl-sn-glycero-3-phosphoglycerol (n-C16:1) + H+ + Hexadecenoate (n-C16:1)  (periplasm)

93. Phosphatidylglycerol phosphate phosphatase (periplasm, n-C16:0), EC 3.1.3.27
   H2O + Phosphatidylglycerophosphate (dihexadecanoyl, n-C16:0) => Phosphatidylglycerol (dihexadecanoyl, n-C16:0) + Phosphate  (periplasm)

94. Phospholipase A1 (phosphatidylglycerol, n-C16:0) (periplasm)
   H2O + Phosphatidylglycerol (dihexadecanoyl, n-C16:0) => 2-Acyl-sn-glycero-3-phosphoglycerol (n-C16:0) + H+ + Hexadecanoate (n-C16:0)  (periplasm)

95. Phospholipase A2 (phosphatidylglycerol, n-C16:0) (periplasm)
   H2O + Phosphatidylglycerol (dihexadecanoyl, n-C16:0) => 1-Acyl-sn-glycero-3-phosphoglycerol (n-C16:0) + H+ + Hexadecanoate (n-C16:0)  (periplasm)

96. Lysophospholipase L1 (2-acylglycerophosphoglycerol, n-C16:0) (periplasm)
   1-Acyl-sn-glycero-3-phosphoglycerol (n-C16:0) + H2O => Glycerophosphoglycerol + H+ + Hexadecanoate (n-C16:0)  (periplasm)

97. Phosphatidylglycerol phosphate phosphatase (periplasm, n-C16:1), EC 3.1.3.27
   H2O + Phosphatidylglycerophosphate (dihexadec-9-enoyl, n-C16:1) => Phosphatidylglycerol (dihexadec-9-enoyl, n-C16:1) + Phosphate  (periplasm)

98. Phosphatidylglycerol phosphate phosphatase (periplasm, n-C18:0), EC 3.1.3.27
   H2O + Phosphatidylglycerophosphate (dioctadecanoyl, n-C18:0) => Phosphatidylglycerol (dioctadecanoyl, n-C18:0) + Phosphate  (periplasm)

99. Phospholipase A1 (phosphatidylglycerol, n-C18:0) (periplasm)
   H2O + Phosphatidylglycerol (dioctadecanoyl, n-C18:0) => 2-Acyl-sn-glycero-3-phosphoglycerol (n-C18:0) + H+ + Octadecanoate (n-C18:0)  (periplasm)

100. Phospholipase A2 (phosphatidylglycerol, n-C18:0) (periplasm)
   H2O + Phosphatidylglycerol (dioctadecanoyl, n-C18:0) => 1-Acyl-sn-glycero-3-phosphoglycerol (n-C18:0) + H+ + Octadecanoate (n-C18:0)  (periplasm)

101. Lysophospholipase L1 (2-acylglycerophosphoglycerol, n-C18:0) (periplasm)
   1-Acyl-sn-glycero-3-phosphoglycerol (n-C18:0) + H2O => Glycerophosphoglycerol + H+ + Octadecanoate (n-C18:0)  (periplasm)

102. Phosphatidylglycerol phosphate phosphatase (periplasm, n-C18:1), EC 3.1.3.27
   H2O + Phosphatidylglycerophosphate (dioctadec-11-enoyl, n-C18:1) => Phosphatidylglycerol (dioctadec-11-enoyl, n-C18:1) + Phosphate  (periplasm)

103. Phospholipase A1 (phosphatidylglycerol, n-C18:1) (periplasm)
   H2O + Phosphatidylglycerol (dioctadec-11-enoyl, n-C18:1) => 2-Acyl-sn-glycero-3-phosphoglycerol (n-C18:1) + H+ + Octadecenoate (n-C18:1)  (periplasm)

104. Phospholipase A2 (phosphatidylglycerol, n-C18:1) (periplasm)
   H2O + Phosphatidylglycerol (dioctadec-11-enoyl, n-C18:1) => 1-Acyl-sn-glycero-3-phosphoglycerol (n-C18:1) + H+ + Octadecenoate (n-C18:1)  (periplasm)

105. Lysophospholipase L1 (2-acylglycerophosphoglycerol, n-C18:1) (periplasm)
   1-Acyl-sn-glycero-3-phosphoglycerol (n-C18:1) + H2O => Glycerophosphoglycerol + H+ + Octadecenoate (n-C18:1)  (periplasm)

106. Phospholipase A2 (phosphatidate, n-C12:0) (periplasm), EC 3.1.1.4
   H2O + 1,2-didodecanoyl-sn-glycerol 3-phosphate => 1-dodecanoyl-sn-glycerol 3-phosphate + Dodecanoate (n-C12:0) + H+  (periplasm)

107. Lysophospholipase L1 (2-acylglycerophosphotidate, n-C12:0) (periplasm), EC 3.1.1.5
   1-dodecanoyl-sn-glycerol 3-phosphate + H2O => Dodecanoate (n-C12:0) + Glycerol 3-phosphate + H+  (periplasm)

108. Phospholipase A2 (phosphatidate, n-C14:0) (periplasm), EC 3.1.1.4
   H2O + 1,2-ditetradecanoyl-sn-glycerol 3-phosphate => 1-tetradecanoyl-sn-glycerol 3-phosphate + H+ + Tetradecanoate (n-C14:0)  (periplasm)

109. Lysophospholipase L1 (2-acylglycerophosphotidate, n-C14:0) (periplasm), EC 3.1.1.5
   1-tetradecanoyl-sn-glycerol 3-phosphate + H2O => Glycerol 3-phosphate + H+ + Tetradecanoate (n-C14:0)  (periplasm)

110. Phospholipase A2 (phosphatidate, n-C16:0) (periplasm), EC 3.1.1.4
   H2O + 1,2-dihexadecanoyl-sn-glycerol 3-phosphate => 1-hexadecanoyl-sn-glycerol 3-phosphate + H+ + Hexadecanoate (n-C16:0)  (periplasm)

111. Lysophospholipase L1 (2-acylglycerophosphotidate, n-C16:0) (periplasm), EC 3.1.1.5
   1-hexadecanoyl-sn-glycerol 3-phosphate + H2O => Glycerol 3-phosphate + H+ + Hexadecanoate (n-C16:0)  (periplasm)

112. Phospholipase A2 (phosphatidate, n-C18:0) (periplasm), EC 3.1.1.4
   H2O + 1,2-dioctadecanoyl-sn-glycerol 3-phosphate => 1-octadecanoyl-sn-glycerol 3-phosphate + H+ + Octadecanoate (n-C18:0)  (periplasm)

113. Lysophospholipase L1 (2-acylglycerophosphotidate, n-C18:0) (periplasm), EC 3.1.1.5
   1-octadecanoyl-sn-glycerol 3-phosphate + H2O => Glycerol 3-phosphate + H+ + Octadecanoate (n-C18:0)  (periplasm)

114. Phospholipase A2 (phosphatidate, n-C18:1) (periplasm)
   H2O + 1,2-dioctadec-11-enoyl-sn-glycerol 3-phosphate => 1-octadec-11-enoyl-sn-glycerol 3-phosphate + H+ + Octadecenoate (n-C18:1)  (periplasm)

115. Lysophospholipase L1 (2-acylglycerophosphotidate, n-C18:1) (periplasm)
   1-octadec-11-enoyl-sn-glycerol 3-phosphate + H2O => Glycerol 3-phosphate + H+ + Octadecenoate (n-C18:1)  (periplasm)

116. Phospholipase A2 (phosphatidylethanolamine, n-C12:0) (periplasm)
   H2O + Phosphatidylethanolamine (didodecanoyl, n-C12:0) => 1-Acyl-sn-glycero-3-phosphoethanolamine (n-C12:0) + Dodecanoate (n-C12:0) + H+  (periplasm)

117. Lysophospholipase L1 (2-acylglycerophosphoethanolamine, n-C12:0) (periplasm)
   1-Acyl-sn-glycero-3-phosphoethanolamine (n-C12:0) + H2O => Dodecanoate (n-C12:0) + Sn-Glycero-3-phosphoethanolamine + H+  (periplasm)

118. Phospholipase A2 (phosphatidylethanolamine, n-C14:0) (periplasm)
   H2O + Phosphatidylethanolamine (ditetradecanoyl, n-C14:0) => 1-Acyl-sn-glycero-3-phosphoethanolamine (n-C14:0) + H+ + Tetradecanoate (n-C14:0)  (periplasm)

119. Lysophospholipase L1 (2-acylglycerophosphoethanolamine, n-C14:0) (periplasm)
   1-Acyl-sn-glycero-3-phosphoethanolamine (n-C14:0) + H2O => Sn-Glycero-3-phosphoethanolamine + H+ + Tetradecanoate (n-C14:0)  (periplasm)

120. Phospholipase A2 (phosphatidylethanolamine, n-C14:1) (periplasm)
   H2O + Phosphatidylethanolamine (ditetradec-7-enoyl, n-C14:1) => 1-Acyl-sn-glycero-3-phosphoethanolamine (n-C14:1) + H+ + Tetradecenoate (n-C14:1)  (periplasm)

121. Lysophospholipase L1 (2-acylglycerophosphoethanolamine, n-C14:1) (periplasm)
   1-Acyl-sn-glycero-3-phosphoethanolamine (n-C14:1) + H2O => Sn-Glycero-3-phosphoethanolamine + H+ + Tetradecenoate (n-C14:1)  (periplasm)

122. Phospholipase A2 (phosphatidylethanolamine, n-C16:0) (periplasm)
   H2O + Phosphatidylethanolamine (dihexadecanoyl, n-C16:0) => 1-Acyl-sn-glycero-3-phosphoethanolamine (n-C16:0) + H+ + Hexadecanoate (n-C16:0)  (periplasm)

123. Lysophospholipase L1 (2-acylglycerophosphoethanolamine, n-C16:0) (periplasm)
   1-Acyl-sn-glycero-3-phosphoethanolamine (n-C16:0) + H2O => Sn-Glycero-3-phosphoethanolamine + H+ + Hexadecanoate (n-C16:0)  (periplasm)

124. Phospholipase A2 (phosphatidylethanolamine, n-C16:1) (periplasm)
   H2O + Phosphatidylethanolamine (dihexadec-9enoyl, n-C16:1) => 1-Acyl-sn-glycero-3-phosphoethanolamine (n-C16:1) + H+ + Hexadecenoate (n-C16:1)  (periplasm)

125. Lysophospholipase L1 (2-acylglycerophosphoethanolamine, n-C16:1) (periplasm)
   1-Acyl-sn-glycero-3-phosphoethanolamine (n-C16:1) + H2O => Sn-Glycero-3-phosphoethanolamine + H+ + Hexadecenoate (n-C16:1)  (periplasm)

126. Phospholipase A2 (phosphatidylethanolamine, n-C18:0) (periplasm)
   H2O + Phosphatidylethanolamine (dioctadecanoyl, n-C18:0) => 1-Acyl-sn-glycero-3-phosphoethanolamine (n-C18:0) + H+ + Octadecanoate (n-C18:0)  (periplasm)

127. Lysophospholipase L1 (2-acylglycerophosphoethanolamine, n-C18:0) (periplasm)
   1-Acyl-sn-glycero-3-phosphoethanolamine (n-C18:0) + H2O => Sn-Glycero-3-phosphoethanolamine + H+ + Octadecanoate (n-C18:0)  (periplasm)

128. Phospholipase A2 (phosphatidylethanolamine, n-C18:1) (periplasm)
   H2O + Phosphatidylethanolamine (dioctadec-11-enoyl, n-C18:1) => 1-Acyl-sn-glycero-3-phosphoethanolamine (n-C18:1) + H+ + Octadecenoate (n-C18:1)  (periplasm)

129. Lysophospholipase L1 (2-acylglycerophosphoethanolamine, n-C18:1) (periplasm)
   1-Acyl-sn-glycero-3-phosphoethanolamine (n-C18:1) + H2O => Sn-Glycero-3-phosphoethanolamine + H+ + Octadecenoate (n-C18:1)  (periplasm)

130. Sulfite reductase
   5 H+ + 3 NADH + Sulfite => 3 H2O + Hydrogen sulfide + 3 NAD+  (cytosol)